Purine metabolism - Oryzias melastigma (Indian medaka)
KEGG pathway oml00230
Organism: Oryzias melastigma (Indian medaka) (Eukaryotes > Animals > Fishes > other Teleostei)
Projected from a reference pathway through KEGG orthologs, so not all of it need apply to this organism.
Class: Metabolism > Nucleotide metabolism

## De novo purine biosynthesis, PRPP + glutamine => IMP (module M00048, complete in this genome)
(1) 5-Phospho-alpha-D-ribose 1-diphosphate + L-Glutamine => 5-Phosphoribosylamine. 5-Phosphoribosylamine + Diphosphate + L-Glutamate <=> L-Glutamine + 5-Phospho-alpha-D-ribose 1-diphosphate + H2O (R01072, EC 2.4.2.14). Catalysed by amidophosphoribosyltransferase: ppat (112136856).
(2) 5-Phosphoribosylamine => 5'-Phosphoribosylglycinamide. ATP + 5-Phosphoribosylamine + Glycine <=> ADP + Orthophosphate + 5'-Phosphoribosylglycinamide (R04144, EC 6.3.4.13). Catalysed by phosphoribosylamine--glycine ligase / phosphoribosylglycinamide formyltransferase / phosphoribosylformylglycinamidine cyclo-ligase: gart (112160056).
(3) 5'-Phosphoribosylglycinamide => 5'-Phosphoribosyl-N-formylglycinamide. 10-Formyltetrahydrofolate + 5'-Phosphoribosylglycinamide <=> Tetrahydrofolate + 5'-Phosphoribosyl-N-formylglycinamide (R04325, EC 2.1.2.2). Catalysed by phosphoribosylamine--glycine ligase / phosphoribosylglycinamide formyltransferase / phosphoribosylformylglycinamidine cyclo-ligase: gart.
(4) 5'-Phosphoribosyl-N-formylglycinamide => 2-(Formamido)-N1-(5'-phosphoribosyl)acetamidine. ATP + 5'-Phosphoribosyl-N-formylglycinamide + L-Glutamine + H2O <=> ADP + Orthophosphate + 2-(Formamido)-N1-(5'-phosphoribosyl)acetamidine + L-Glutamate (R04463, EC 6.3.5.3). Catalysed by phosphoribosylformylglycinamidine synthase: pfas (112150553).
(5) 2-(Formamido)-N1-(5'-phosphoribosyl)acetamidine => Aminoimidazole ribotide. ATP + 2-(Formamido)-N1-(5'-phosphoribosyl)acetamidine <=> ADP + Orthophosphate + Aminoimidazole ribotide (R04208, EC 6.3.3.1). Catalysed by phosphoribosylamine--glycine ligase / phosphoribosylglycinamide formyltransferase / phosphoribosylformylglycinamidine cyclo-ligase: gart.
(6) Aminoimidazole ribotide => 5-Carboxyamino-1-(5-phospho-D-ribosyl)imidazole. Reaction R07404. No gene is listed for this step.
(7) 5-Carboxyamino-1-(5-phospho-D-ribosyl)imidazole <=> 1-(5-Phospho-D-ribosyl)-5-amino-4-imidazolecarboxylate. Reaction R07405. No gene is listed for this step.
* Alternative to steps 6-7: Aminoimidazole ribotide <=> 1-(5-Phospho-D-ribosyl)-5-amino-4-imidazolecarboxylate. 1-(5-Phospho-D-ribosyl)-5-amino-4-imidazolecarboxylate <=> Aminoimidazole ribotide + CO2 (R04209, EC 4.1.1.21). Catalysed by phosphoribosylaminoimidazole carboxylase / phosphoribosylaminoimidazole-succinocarboxamide synthase: paics (112136857).
(8) 1-(5-Phospho-D-ribosyl)-5-amino-4-imidazolecarboxylate <=> 1-(5'-Phosphoribosyl)-5-amino-4-(N-succinocarboxamide)-imidazole. ATP + 1-(5-Phospho-D-ribosyl)-5-amino-4-imidazolecarboxylate + L-Aspartate <=> ADP + Orthophosphate + 1-(5'-Phosphoribosyl)-5-amino-4-(N-succinocarboxamide)-imidazole (R04591, EC 6.3.2.6). Catalysed by phosphoribosylaminoimidazole carboxylase / phosphoribosylaminoimidazole-succinocarboxamide synthase: paics.
(9) 1-(5'-Phosphoribosyl)-5-amino-4-(N-succinocarboxamide)-imidazole <=> 1-(5'-Phosphoribosyl)-5-amino-4-imidazolecarboxamide. 1-(5'-Phosphoribosyl)-5-amino-4-(N-succinocarboxamide)-imidazole <=> Fumarate + 1-(5'-Phosphoribosyl)-5-amino-4-imidazolecarboxamide (R04559, EC 4.3.2.2). Catalysed by adenylosuccinate lyase: adsl (112146303).
(10) 1-(5'-Phosphoribosyl)-5-amino-4-imidazolecarboxamide => 1-(5'-Phosphoribosyl)-5-formamido-4-imidazolecarboxamide. 10-Formyltetrahydrofolate + 1-(5'-Phosphoribosyl)-5-amino-4-imidazolecarboxamide <=> Tetrahydrofolate + 1-(5'-Phosphoribosyl)-5-formamido-4-imidazolecarboxamide (R04560, EC 2.1.2.3). Catalysed by phosphoribosylaminoimidazolecarboxamide formyltransferase / IMP cyclohydrolase: atic (112161013).
(11) 1-(5'-Phosphoribosyl)-5-formamido-4-imidazolecarboxamide <=> IMP. IMP + H2O <=> 1-(5'-Phosphoribosyl)-5-formamido-4-imidazolecarboxamide (R01127, EC 3.5.4.10). Catalysed by phosphoribosylaminoimidazolecarboxamide formyltransferase / IMP cyclohydrolase: atic.

## Adenine ribonucleotide degradation, AMP => Urate (module M00958, complete in this genome)
(1) AMP => IMP. AMP + H2O <=> IMP + Ammonia (R00181, EC 3.5.4.6). Catalysed by AMP deaminase: 112145700, ampd3b (112152383), ampd2b (112159478), ampd1 (112159560), ampd3a (112160290).
(2) IMP => Inosine. IMP + H2O <=> Inosine + Orthophosphate (R01126, EC 3.1.3.5). Catalysed by 5'-nucleotidase: nt5c1aa (112136322), nt5c2b (112137284), 112139227, 112140729, 112141340, 112152427, nt5c1bb (112157650), nt5c2l1 (112163309); 5'-nucleotidase: nt5e (112158461), 112160022.
(3) From the substrate of step 1: AMP => Adenosine. AMP + H2O <=> Adenosine + Orthophosphate (R00183, EC 3.1.3.5). Catalysed by 5'-nucleotidase: nt5c1aa, nt5c2b, 112139227, 112140729, 112141340, 112152427, nt5c1bb, nt5c2l1; 5'-nucleotidase: nt5e, 112160022.
(4) Adenosine => Inosine. Adenosine + H2O <=> Inosine + Ammonia (R01560, EC 3.5.4.4). Catalysed by adenosine deaminase: ada (112158747); purine-nucleoside/S-methyl-5'-thioadenosine phosphorylase / adenosine deaminase: lacc1 (112154733); adenosine deaminase CECR1: ada2a (112152543), ada2b (112158302).
(5) Inosine <=> Hypoxanthine. Inosine + Orthophosphate <=> Hypoxanthine + alpha-D-Ribose 1-phosphate (R01863, EC 2.4.2.1). Catalysed by purine-nucleoside phosphorylase: pnp4b (112139350), pnp4a (112139955), pnp5b (112151491), pnp6 (112152874), pnp5a (112155646); purine-nucleoside/S-methyl-5'-thioadenosine phosphorylase / adenosine deaminase: lacc1.
(6) Hypoxanthine => Xanthine. Hypoxanthine + NAD+ + H2O <=> Xanthine + NADH + H+ (R01768, EC 1.17.1.4). Catalysed by xanthine dehydrogenase/oxidase: xdh (112156738). Alternatively: Hypoxanthine + Oxygen + H2O <=> Xanthine + Hydrogen peroxide (R01769, EC 1.17.3.2). Catalysed by xanthine dehydrogenase/oxidase: xdh.
(7) Xanthine => Urate. Xanthine + NAD+ + H2O <=> Urate + NADH + H+ (R02103, EC 1.17.1.4). Catalysed by xanthine dehydrogenase/oxidase: xdh. Alternatively: Xanthine + H2O + Oxygen <=> Urate + Hydrogen peroxide (R02107, EC 1.17.3.2). Catalysed by xanthine dehydrogenase/oxidase: xdh.

## Purine degradation, xanthine => urea (module M00546, complete in this genome)
(1) Xanthine => Urate. Reaction R02103 (xdh), as in step 7 of module M00958. Alternatively: Reaction R02107 (xdh), as in step 7 of module M00958.
(2) Urate => 5-Hydroxyisourate. Urate + Oxygen + H2O <=> 5-Hydroxyisourate + Hydrogen peroxide (R02106, EC 1.7.3.3). Catalysed by urate oxidase: uox (112150775).
(3) 5-Hydroxyisourate => 5-Hydroxy-2-oxo-4-ureido-2,5-dihydro-1H-imidazole-5-carboxylate. 5-Hydroxyisourate + H2O <=> 5-Hydroxy-2-oxo-4-ureido-2,5-dihydro-1H-imidazole-5-carboxylate (R06601, EC 3.5.2.17). Catalysed by 5-hydroxyisourate hydrolase: urahb (112152852), uraha (112160704).
(4) 5-Hydroxy-2-oxo-4-ureido-2,5-dihydro-1H-imidazole-5-carboxylate => (S)-Allantoin. 5-Hydroxy-2-oxo-4-ureido-2,5-dihydro-1H-imidazole-5-carboxylate <=> (S)-Allantoin + CO2 (R06604, EC 4.1.1.97). Catalysed by 2-oxo-4-hydroxy-4-carboxy-5-ureidoimidazoline decarboxylase: urad (112151480).
(5) (S)-Allantoin <=> Allantoate. (S)-Allantoin + H2O <=> Allantoate (R02425, EC 3.5.2.5). Catalysed by allantoinase: zgc:103559 (112137039).
(6) Allantoate <=> Urea. Allantoate + H2O <=> (S)-Ureidoglycolate + Urea (R02422, EC 3.5.3.4). Catalysed by allantoicase: allc (112138377).

## Adenine ribonucleotide biosynthesis, IMP => ADP,ATP (module M00049, complete in this genome)
(1) IMP => N6-(1,2-Dicarboxyethyl)-AMP. GTP + IMP + L-Aspartate <=> GDP + Orthophosphate + N6-(1,2-Dicarboxyethyl)-AMP (R01135, EC 6.3.4.4). Catalysed by adenylosuccinate synthase: adss2l (112140585), adss1 (112142431), adss2 (112162129).
(2) N6-(1,2-Dicarboxyethyl)-AMP => AMP. N6-(1,2-Dicarboxyethyl)-AMP <=> Fumarate + AMP (R01083, EC 4.3.2.2). Catalysed by adenylosuccinate lyase: adsl.
(3) AMP <=> ADP. ATP + AMP <=> 2 ADP (R00127, EC 2.7.4.3). Catalysed by adenylate kinase: ak2 (112136960), ak7b (112142650), ak8 (112148937), ak4 (112150338), ak5 (112152209), 112157752, ak1 (112162759); adenylate kinase: ak6 (112137799); adenylate/nucleoside-diphosphate kinase: ak9 (112157771). Alternatively: Nucleoside triphosphate + AMP <=> NDP + ADP (R00333, EC 2.7.4.10). Catalysed by nucleoside-triphosphate--adenylate kinase: ak3 (112162823).
(4) ADP <=> ATP. ATP + NDP <=> ADP + Nucleoside triphosphate (R00331, EC 2.7.4.6). Catalysed by nucleoside-diphosphate kinase: nme4 (112145872), nme3 (112147006), nme7 (112150469), nme6 (112158397), nme2b.1 (112162339); adenylate/nucleoside-diphosphate kinase: ak9.

## Guanine ribonucleotide biosynthesis, IMP => GDP,GTP (module M00050, complete in this genome)
(1) IMP => Xanthosine 5'-phosphate. IMP + NAD+ + H2O <=> Xanthosine 5'-phosphate + NADH + H+ (R01130, EC 1.1.1.205). Catalysed by IMP dehydrogenase: impdh1a (112152856), impdh1b (112152917), impdh2 (112159544).
(2) Xanthosine 5'-phosphate => GMP. ATP + Xanthosine 5'-phosphate + Ammonia <=> AMP + Diphosphate + GMP (R01230, EC 6.3.5.2). Catalysed by GMP synthase (glutamine-hydrolysing): gmps (112149477). Alternatively: ATP + Xanthosine 5'-phosphate + L-Glutamine + H2O <=> AMP + Diphosphate + GMP + L-Glutamate (R01231, EC 6.3.5.2). Catalysed by GMP synthase (glutamine-hydrolysing): gmps.
(3) GMP <=> GDP. ATP + GMP <=> ADP + GDP (R00332, EC 2.7.4.8). Catalysed by guanylate kinase: guk1a (112147277), guk1b (112150910).
(4) GDP <=> GTP. ATP + GDP <=> ADP + GTP (R00330, EC 2.7.4.6). Catalysed by nucleoside-diphosphate kinase: nme4, nme3, nme7, nme6, nme2b.1; adenylate/nucleoside-diphosphate kinase: ak9.

## Guanine ribonucleotide degradation, GMP => Urate (module M00959, complete in this genome)
(1) GMP => Guanosine. GMP + H2O <=> Guanosine + Orthophosphate (R01227, EC 3.1.3.5). Catalysed by 5'-nucleotidase: nt5c1aa, nt5c2b, 112139227, 112140729, 112141340, 112152427, nt5c1bb, nt5c2l1; 5'-nucleotidase: nt5e, 112160022.
(2) Guanosine <=> Guanine. Guanosine + Orthophosphate <=> Guanine + alpha-D-Ribose 1-phosphate (R02147, EC 2.4.2.1). Catalysed by purine-nucleoside phosphorylase: pnp4b, pnp4a, pnp5b, pnp6, pnp5a; purine-nucleoside/S-methyl-5'-thioadenosine phosphorylase / adenosine deaminase: lacc1.
(3) Guanine => Xanthine. Guanine + H2O <=> Xanthine + Ammonia (R01676, EC 3.5.4.3). Catalysed by guanine deaminase: gda (112147898).
(4) Xanthine => Urate. Reaction R02103 (xdh), as in step 7 of module M00958. Alternatively: Reaction R02107 (xdh), as in step 7 of module M00958.

## Deoxyribonucleotide biosynthesis, ADP/GDP/CDP/UDP => dATP/dGTP/dCTP/dUTP (module M00053, complete in this genome)
(1) ADP => dADP. dADP + Thioredoxin disulfide + H2O <=> Thioredoxin + ADP (R02017, EC 1.17.4.1). Catalysed by ribonucleoside-diphosphate reductase subunit M1: 112143015, 112149636; ribonucleoside-diphosphate reductase subunit M2: 112158089, rrm2b (112162132).
(2) dADP <=> dATP. ATP + dADP <=> ADP + dATP (R01137, EC 2.7.4.6). Catalysed by nucleoside-diphosphate kinase: nme4, nme3, nme7, nme6, nme2b.1; adenylate/nucleoside-diphosphate kinase: ak9.
(3) New starting compound: GDP => dGDP. dGDP + Thioredoxin disulfide + H2O <=> GDP + Thioredoxin (R02019, EC 1.17.4.1). Catalysed by ribonucleoside-diphosphate reductase subunit M1: 112143015, 112149636; ribonucleoside-diphosphate reductase subunit M2: 112158089, rrm2b.
(4) dGDP <=> dGTP. ATP + dGDP <=> ADP + dGTP (R01857, EC 2.7.4.6). Catalysed by nucleoside-diphosphate kinase: nme4, nme3, nme7, nme6, nme2b.1; adenylate/nucleoside-diphosphate kinase: ak9.
(5) New starting compound: CDP => dCDP. dCDP + Thioredoxin disulfide + H2O <=> Thioredoxin + CDP (R02024, EC 1.17.4.1). Catalysed by ribonucleoside-diphosphate reductase subunit M1: 112143015, 112149636; ribonucleoside-diphosphate reductase subunit M2: 112158089, rrm2b.
(6) dCDP => dCTP. ATP + dCDP <=> ADP + dCTP (R02326, EC 2.7.4.6). Catalysed by nucleoside-diphosphate kinase: nme4, nme3, nme7, nme6, nme2b.1; adenylate/nucleoside-diphosphate kinase: ak9.
(7) New starting compound: UDP => dUDP. dUDP + Thioredoxin disulfide + H2O <=> Thioredoxin + UDP (R02018, EC 1.17.4.1). Catalysed by ribonucleoside-diphosphate reductase subunit M1: 112143015, 112149636; ribonucleoside-diphosphate reductase subunit M2: 112158089, rrm2b.
(8) dUDP => dUTP. ATP + dUDP <=> ADP + dUTP (R02331, EC 2.7.4.6). Catalysed by nucleoside-diphosphate kinase: nme4, nme3, nme7, nme6, nme2b.1; adenylate/nucleoside-diphosphate kinase: ak9.

## Further reactions
* D-Ribose 5-phosphate => 5-Phospho-alpha-D-ribose 1-diphosphate. ATP + D-Ribose 5-phosphate <=> AMP + 5-Phospho-alpha-D-ribose 1-diphosphate (R01049, EC 2.7.6.1). Catalysed by ribose-phosphate pyrophosphokinase: prps1b (112153379), 112160154.
* 1-(5'-Phosphoribosyl)-5-amino-4-imidazolecarboxamide <=> 5-Amino-4-imidazolecarboxyamide. 1-(5'-Phosphoribosyl)-5-amino-4-imidazolecarboxamide + Diphosphate <=> 5-Amino-4-imidazolecarboxyamide + 5-Phospho-alpha-D-ribose 1-diphosphate (R04378, EC 2.4.2.7). Catalysed by adenine phosphoribosyltransferase: aprt (112138716).
* Hypoxanthine => IMP. IMP + Diphosphate <=> Hypoxanthine + 5-Phospho-alpha-D-ribose 1-diphosphate (R01132, EC 2.4.2.8). Catalysed by hypoxanthine phosphoribosyltransferase: hprt1l (112152736), hprt1 (112153539).
* Adenine <=> Deoxyadenosine. Deoxyadenosine + Orthophosphate <=> Adenine + 2-Deoxy-D-ribose 1-phosphate (R02557, EC 2.4.2.1). Catalysed by purine-nucleoside phosphorylase: pnp4b, pnp4a, pnp5b, pnp6, pnp5a.
* Deoxyadenosine => dAMP. ATP + Deoxyadenosine <=> ADP + dAMP (R02089, EC 2.7.1.76). Catalysed by deoxycitidine/deoxyadenosine/deoxyguanosine kinase: 112141695, dck (112162744).
* dAMP <=> dADP. ATP + dAMP <=> ADP + dADP (R01547, EC 2.7.4.3). Catalysed by adenylate kinase: ak2, ak7b, ak8, ak4, ak5, 112157752, ak1; adenylate kinase: ak6; adenylate/nucleoside-diphosphate kinase: ak9.
* dAMP <=> Deoxyadenosine. dAMP + H2O <=> Deoxyadenosine + Orthophosphate (R02088, EC 3.1.3.5, 3.1.3.89). Catalysed by 5'-nucleotidase: nt5c1aa, nt5c2b, 112139227, 112140729, 112141340, 112152427, nt5c1bb, nt5c2l1; 5'-deoxynucleotidase: hddc2 (112158077); 5'-nucleotidase: nt5e, 112160022.
* Deoxyadenosine => Deoxyinosine. Deoxyadenosine + H2O <=> Deoxyinosine + Ammonia (R02556, EC 3.5.4.4). Catalysed by adenosine deaminase: ada; adenosine deaminase CECR1: ada2a, ada2b.
* Deoxyinosine <=> Hypoxanthine. Deoxyinosine + Orthophosphate <=> Hypoxanthine + 2-Deoxy-D-ribose 1-phosphate (R02748, EC 2.4.2.1). Catalysed by purine-nucleoside phosphorylase: pnp4b, pnp4a, pnp5b, pnp6, pnp5a.
* Adenine => 8-Hydroxyadenine. Adenine + NAD+ + H2O <=> 8-Hydroxyadenine + NADH + H+ (R12987, EC 1.17.1.4). Catalysed by xanthine dehydrogenase/oxidase: xdh.
* 8-Hydroxyadenine => 2,8-Dihydroxyadenine. 8-Hydroxyadenine + NAD+ + H2O <=> 2,8-Dihydroxyadenine + NADH + H+ (R12988, EC 1.17.1.4). Catalysed by xanthine dehydrogenase/oxidase: xdh.
* 8-Hydroxyadenine => 2,8-Dihydroxyadenine. 8-Hydroxyadenine + H2O + Oxygen <=> 2,8-Dihydroxyadenine + Hydrogen peroxide (R12990, EC 1.17.3.2). Catalysed by xanthine dehydrogenase/oxidase: xdh.
* Adenine => 8-Hydroxyadenine. Adenine + H2O + Oxygen <=> 8-Hydroxyadenine + Hydrogen peroxide (R12989, EC 1.17.3.2). Catalysed by xanthine dehydrogenase/oxidase: xdh.
* AMP <=> Adenine. AMP + Diphosphate <=> Adenine + 5-Phospho-alpha-D-ribose 1-diphosphate (R00190, EC 2.4.2.7). Catalysed by adenine phosphoribosyltransferase: aprt.
* Adenosine <=> AMP. ATP + Adenosine <=> ADP + AMP (R00185, EC 2.7.1.20). Catalysed by adenosine kinase: adkb (112154414), adka (112162040).
* Adenosine <=> Adenine. Adenosine + Orthophosphate <=> Adenine + alpha-D-Ribose 1-phosphate (R01561, EC 2.4.2.1). Catalysed by purine-nucleoside phosphorylase: pnp4b, pnp4a, pnp5b, pnp6, pnp5a; purine-nucleoside/S-methyl-5'-thioadenosine phosphorylase / adenosine deaminase: lacc1.
* Xanthine => Xanthosine 5'-phosphate. Xanthosine 5'-phosphate + Diphosphate <=> Xanthine + 5-Phospho-alpha-D-ribose 1-diphosphate (R02142, EC 2.4.2.8). Catalysed by hypoxanthine phosphoribosyltransferase: hprt1l, hprt1.
* Xanthosine 5'-phosphate => Xanthosine. Xanthosine 5'-phosphate + H2O <=> Xanthosine + Orthophosphate (R02719, EC 3.1.3.5). Catalysed by 5'-nucleotidase: nt5c1aa, nt5c2b, 112139227, 112140729, 112141340, 112152427, nt5c1bb, nt5c2l1; 5'-nucleotidase: nt5e, 112160022.
* Xanthosine <=> Xanthine. Xanthosine + Orthophosphate <=> Xanthine + alpha-D-Ribose 1-phosphate (R02297, EC 2.4.2.1). Catalysed by purine-nucleoside phosphorylase: pnp4b, pnp4a, pnp5b, pnp6, pnp5a.
* ADP => AMP. ADP + H2O <=> AMP + Orthophosphate (R00122, EC 3.6.1.5). Catalysed by apyrase: entpd3 (112144083), entpd1 (112154116).
* P1,P4-Bis(5'-adenosyl)tetraphosphate => ATP. P1,P4-Bis(5'-adenosyl)tetraphosphate + H2O <=> ATP + AMP (R00184, EC 3.6.1.17). Catalysed by bis(5'-nucleosidyl)-tetraphosphatase: nudt2 (112144648).
* ATP => ADP. ATP + H2O <=> ADP + Orthophosphate (R00086, EC 3.6.1.15, 3.6.1.5, 3.6.1.-). Catalysed by adenosinetriphosphatase: 112163516; apyrase: entpd3, entpd1; nucleoside-triphosphatase: ntpcr (112161465).
* ATP => AMP. ATP + H2O <=> AMP + Diphosphate (R00087, EC 3.6.1.9). Catalysed by ectonucleotide pyrophosphatase/phosphodiesterase family member 1/3: enpp1 (112158523), 112162689.
* ATP => 3',5'-Cyclic AMP. ATP <=> 3',5'-Cyclic AMP + Diphosphate (R00089, EC 4.6.1.1). Catalysed by adenylate cyclase 1: adcy1a (112147429), 112150580; adenylate cyclase 2: adcy2b (112136286), adcy2a (112143511); adenylate cyclase 3: 112151984, 112158145; adenylate cyclase 5: adcy5 (112154945); adenylate cyclase 6: 112158993, 112159026; adenylate cyclase 7: adcy7 (112160437); adenylate cyclase 8: adcy8 (112144246), 112156739, si:dkey-206f10.1 (112158536); adenylate cyclase 9: adcy9a (112137465), 112146809.
* 3',5'-Cyclic AMP => AMP. 3',5'-Cyclic AMP + H2O <=> AMP (R00191, EC 3.1.4.17, 3.1.4.53). Catalysed by cAMP-specific phosphodiesterase 4: 112137515, 112144448, pde4a (112146662), 112147212, pde4d (112148306), pde4cb (112150307), pde4ba (112150389); cGMP-inhibited 3',5'-cyclic phosphodiesterase B: pde3b (112160759); dual 3',5'-cyclic-AMP and -GMP phosphodiesterase 11: pde11al (112143922), pde11a (112155364); calcium/calmodulin-dependent 3',5'-cyclic nucleotide phosphodiesterase: pde1ca (112139076), 112145082, pde1cb (112147532), pde1a (112155116); cGMP-dependent 3',5'-cyclic phosphodiesterase: pde2a (112149660); high affinity cAMP-specific 3',5'-cyclic phosphodiesterase 7: pde7a (112151053), 112157629; high affinity cAMP-specific and IBMX-insensitive 3',5'-cyclic phosphodiesterase 8: pde8a (112160844), pde8b (112163000); cAMP and cAMP-inhibited cGMP 3',5'-cyclic phosphodiesterase 10: pde10a (112161719); cGMP-inhibited 3',5'-cyclic phosphodiesterase A: 112149510, 112152705.
* GMP => IMP. IMP + Ammonia + NADP+ <=> GMP + NADPH + H+ (R01134, EC 1.7.1.7). Catalysed by GMP reductase: gmpr2 (112155764), gmpr (112160277).
* Guanine => GMP. GMP + Diphosphate <=> Guanine + 5-Phospho-alpha-D-ribose 1-diphosphate (R01229, EC 2.4.2.8). Catalysed by hypoxanthine phosphoribosyltransferase: hprt1l, hprt1.
* GDP => GMP. GDP + H2O <=> GMP + Orthophosphate (R00328, EC 3.6.1.5, 3.6.1.6). Catalysed by apyrase: entpd3, entpd1; ectonucleoside triphosphate diphosphohydrolase 5/6: entpd5a (112145443), entpd5b (112158000), entpd6 (112161370); soluble calcium-activated nucleotidase 1: cant1b (112137424), cant1a (112146028); ectonucleoside triphosphate diphosphohydrolase 4: entpd4 (112148744).
* dGTP => dGMP. dGTP + H2O <=> dGMP + Diphosphate (R01855, EC 3.6.1.-). Catalysed by XTP/dITP diphosphohydrolase: itpa (112142343).
* dGMP <=> Deoxyguanosine. dGMP + H2O <=> Deoxyguanosine + Orthophosphate (R01968, EC 3.1.3.5, 3.1.3.89). Catalysed by 5'-nucleotidase: nt5c1aa, nt5c2b, 112139227, 112140729, 112141340, 112152427, nt5c1bb, nt5c2l1; 5'-deoxynucleotidase: hddc2; 5'-nucleotidase: nt5e, 112160022.
* Deoxyguanosine <=> dGMP. ATP + Deoxyguanosine <=> ADP + dGMP (R01967, EC 2.7.1.113). Catalysed by deoxycitidine/deoxyadenosine/deoxyguanosine kinase: 112141695, dck; deoxyguanosine kinase: 112147922.
* dGMP <=> dGDP. ATP + dGMP <=> ADP + dGDP (R02090, EC 2.7.4.8). Catalysed by guanylate kinase: guk1a, guk1b.
* N6-Succino-2-amino-2'-deoxyadenylate => dZMP. N6-Succino-2-amino-2'-deoxyadenylate <=> dZMP + Fumarate (R12851, EC 4.3.2.2). Catalysed by adenylosuccinate lyase: adsl.
* dZMP => dZDP. dZMP + ATP <=> dZDP + ADP (R12852, EC 2.7.4.8). Catalysed by guanylate kinase: guk1a, guk1b.
* dZDP => dZTP. dZDP + ATP <=> dZTP + ADP (R12853, EC 2.7.4.6). Catalysed by nucleoside-diphosphate kinase: nme4, nme3, nme7, nme6, nme2b.1.
* Deoxyguanosine <=> Guanine. Deoxyguanosine + Orthophosphate <=> Guanine + 2-Deoxy-D-ribose 1-phosphate (R01969, EC 2.4.2.1). Catalysed by purine-nucleoside phosphorylase: pnp4b, pnp4a, pnp5b, pnp6, pnp5a.
* GTP => GDP. GTP + H2O <=> GDP + Orthophosphate (R00335, EC 3.6.1.5). Catalysed by apyrase: entpd3, entpd1.
* GTP => GMP. GTP + H2O <=> GMP + Diphosphate (R00426, EC 3.6.1.9). Catalysed by ectonucleotide pyrophosphatase/phosphodiesterase family member 1/3: enpp1, 112162689.
* Guanosine 3'-diphosphate 5'-triphosphate <=> Guanosine 3',5'-bis(diphosphate). Guanosine 3'-diphosphate 5'-triphosphate + H2O <=> Guanosine 3',5'-bis(diphosphate) + Orthophosphate (R03409, EC 3.6.1.11). Catalysed by exopolyphosphatase: prune1 (112138506).
* Guanosine 3',5'-bis(diphosphate) <=> GDP. Guanosine 3',5'-bis(diphosphate) + H2O <=> GDP + Diphosphate (R00336, EC 3.1.7.2). Catalysed by guanosine-3',5'-bis(diphosphate) 3'-pyrophosphohydrolase: hddc3 (112140294).
* GTP => 3',5'-Cyclic GMP. GTP <=> 3',5'-Cyclic GMP + Diphosphate (R00434, EC 4.6.1.1, 4.6.1.2). Catalysed by adenylate cyclase 1: adcy1a, 112150580; adenylate cyclase 2: adcy2b, adcy2a; adenylate cyclase 3: 112151984, 112158145; adenylate cyclase 5: adcy5; adenylate cyclase 6: 112158993, 112159026; adenylate cyclase 7: adcy7; adenylate cyclase 8: adcy8, 112156739, si:dkey-206f10.1; adenylate cyclase 9: adcy9a, 112146809; guanylate cyclase soluble subunit alpha: gucy1a2 (112149224), gucy1a1 (112157142); guanylate cyclase soluble subunit beta: gucy1b1 (112157143); heat-stable enterotoxin receptor: gucy2ca (112146531), gucy2cb (112154200); guanylate cyclase 2D/E: 112138944, 118600246; guanylate cyclase 2F: gucy2f (112149558), gc2 (112155983); atrial natriuretic peptide receptor 1: 112136586; atrial natriuretic peptide receptor 2: 112156508, 112163198; guanylate cyclase 2G: gucy2g (112154403).
* 3',5'-Cyclic GMP => GMP. 3',5'-Cyclic GMP + H2O <=> GMP (R01234, EC 3.1.4.17, 3.1.4.35). Catalysed by rod cGMP-specific 3',5'-cyclic phosphodiesterase subunit alpha: pde6a (112137836); cGMP-inhibited 3',5'-cyclic phosphodiesterase B: pde3b; dual 3',5'-cyclic-AMP and -GMP phosphodiesterase 11: pde11al, pde11a; calcium/calmodulin-dependent 3',5'-cyclic nucleotide phosphodiesterase: pde1ca, 112145082, pde1cb, pde1a; rod cGMP-specific 3',5'-cyclic phosphodiesterase subunit beta: pde6b (112136160); cone cGMP-specific 3',5'-cyclic phosphodiesterase subunit alpha': pde6c (112154665); retinal rod rhodopsin-sensitive cGMP 3',5'-cyclic phosphodiesterase subunit delta: pde6d (112136826); retinal rod rhodopsin-sensitive cGMP 3',5'-cyclic phosphodiesterase subunit gamma: pde6ga (112146425), 112157557; retinal cone rhodopsin-sensitive cGMP 3',5'-cyclic phosphodiesterase subunit gamma: pde6hb (112145902); high affinity cGMP-specific 3',5'-cyclic phosphodiesterase 9: 112138129, pde9ac (112150022); cGMP-specific 3',5'-cyclic phosphodiesterase: pde5ab (112156120), pde5aa (112157335); cGMP-dependent 3',5'-cyclic phosphodiesterase: pde2a; cAMP and cAMP-inhibited cGMP 3',5'-cyclic phosphodiesterase 10: pde10a; cGMP-inhibited 3',5'-cyclic phosphodiesterase A: 112149510, 112152705.
* GTP => P1,P4-Bis(5'-guanosyl) tetraphosphate. P1,P4-Bis(5'-guanosyl) tetraphosphate + H2O <=> GTP + GMP (R01232, EC 3.6.1.17). Catalysed by bis(5'-nucleosidyl)-tetraphosphatase: nudt2.
* P1,P3-Bis(5'-adenosyl) triphosphate => ADP. P1,P3-Bis(5'-adenosyl) triphosphate + H2O <=> ADP + AMP (R00187, EC 3.6.1.29). Catalysed by ectonucleotide pyrophosphatase/phosphodiesterase family member 4: enpp4 (112159968).
* ITP => IDP. ITP + H2O <=> IDP + Orthophosphate (R00719, EC 3.6.1.5). Catalysed by apyrase: entpd3, entpd1.
* IDP <=> ITP. ATP + IDP <=> ADP + ITP (R00722, EC 2.7.4.6). Catalysed by nucleoside-diphosphate kinase: nme4, nme3, nme7, nme6, nme2b.1; adenylate/nucleoside-diphosphate kinase: ak9.
* ITP => IMP. ITP + H2O <=> IMP + Diphosphate (R00720, EC 3.6.1.66). Catalysed by XTP/dITP diphosphohydrolase: itpa.
* IDP => IMP. IDP + H2O <=> IMP + Orthophosphate (R00961, EC 3.6.1.5, 3.6.1.6, 3.6.1.64). Catalysed by apyrase: entpd3, entpd1; ectonucleoside triphosphate diphosphohydrolase 5/6: entpd5a, entpd5b, entpd6; soluble calcium-activated nucleotidase 1: cant1b, cant1a; ectonucleoside triphosphate diphosphohydrolase 4: entpd4; U8 snoRNA-decapping enzyme: zgc:103759 (112159327).
* ADP-ribose => D-Ribose 5-phosphate. ADP-ribose + H2O <=> AMP + D-Ribose 5-phosphate (R01054, EC 3.6.1.13, 3.6.1.53). Catalysed by manganese-dependent ADP-ribose/CDP-alcohol diphosphatase: adprm (112153871); ADP-ribose diphosphatase / 8-oxo-dGDP phosphatase / ADP-D-ribose pyrophosphorylase: nudt5 (112138286); ADP-ribose diphosphatase: nudt9 (112146976).
* alpha-D-Ribose 1-phosphate <=> D-Ribose 5-phosphate (R01057, EC 5.4.2.2, 5.4.2.7). Catalysed by phosphoglucomutase: 112147215, pgm1 (112150512); phosphoglucomutase / phosphopentomutase: pgm2 (112157016).
* P1,P4-Bis(5'-xanthosyl) tetraphosphate => XTP. P1,P4-Bis(5'-xanthosyl) tetraphosphate + H2O <=> XTP + Xanthosine 5'-phosphate (R02805, EC 3.6.1.17). Catalysed by bis(5'-nucleosidyl)-tetraphosphatase: nudt2.
* XTP => Xanthosine 5'-phosphate. XTP + H2O <=> Xanthosine 5'-phosphate + Diphosphate (R02720, EC 3.6.1.66). Catalysed by XTP/dITP diphosphohydrolase: itpa.
* dIDP <=> dITP. ATP + dIDP <=> ADP + dITP (R03530, EC 2.7.4.6). Catalysed by nucleoside-diphosphate kinase: nme4, nme3, nme7, nme6, nme2b.1; adenylate/nucleoside-diphosphate kinase: ak9.
* dITP => 2'-Deoxyinosine 5'-phosphate. dITP + H2O <=> 2'-Deoxyinosine 5'-phosphate + Diphosphate (R03531, EC 3.6.1.66). Catalysed by XTP/dITP diphosphohydrolase: itpa.
* dIDP => 2'-Deoxyinosine 5'-phosphate. dIDP + H2O <=> 2'-Deoxyinosine 5'-phosphate + Orthophosphate (R10235, EC 3.6.1.64). Catalysed by U8 snoRNA-decapping enzyme: zgc:103759.
* Sulfate => Adenylyl sulfate. ATP + Sulfate <=> Diphosphate + Adenylyl sulfate (R00529, EC 2.7.7.4). Catalysed by 3'-phosphoadenosine 5'-phosphosulfate synthase: papss1 (112157254), 112162088.
* Adenylyl sulfate => 3'-Phosphoadenylyl sulfate. ATP + Adenylyl sulfate <=> ADP + 3'-Phosphoadenylyl sulfate (R00509, EC 2.7.1.25). Catalysed by 3'-phosphoadenosine 5'-phosphosulfate synthase: papss1, 112162088.

## Modules complete in this genome
* De novo purine biosynthesis, PRPP + glutamine => IMP (M00048)
* Adenine ribonucleotide biosynthesis, IMP => ADP,ATP (M00049)
* Guanine ribonucleotide biosynthesis, IMP => GDP,GTP (M00050)
* Deoxyribonucleotide biosynthesis, ADP/GDP/CDP/UDP => dATP/dGTP/dCTP/dUTP (M00053)
* PRPP biosynthesis, ribose-5P => PRPP (M00005)
* Purine degradation, xanthine => urea (M00546)
* Guanine ribonucleotide degradation, GMP => Urate (M00959)
* Adenine ribonucleotide degradation, AMP => Urate (M00958)
